Organism: Mobiluncus mulieris ATCC 35239. Proteins placed by automatic annotation (unreviewed entries).

Sub-pathway: dUMP from dCTP
Step 1 of 1: dCTP deaminase (dUMP-forming) (EC 3.5.4.30). Genes: dcd (HMPREF0580_0125, E0QML1)
  dCTP + 2 H2O = dUMP + NH4(+) + diphosphate [RHEA:19205]

Pathway: dUMP biosynthesis (pyrimidine metabolism) in Mobiluncus mulieris ATCC 35239.
